L-isoleucine biosynthesis in Exidia glandulosa HHB12029

Class: Amino-acid biosynthesis. Proteins placed by automatic annotation (unreviewed entries).

Sub-pathway: 2-oxobutanoate from L-threonine
Step 1 of 1: threonine ammonia-lyase (EC 4.3.1.19). Genes: EXIGLDRAFT_729645 (A0A165LHI3)
  L-threonine = 2-oxobutanoate + NH4(+) [RHEA:22108]

Sub-pathway: L-isoleucine from 2-oxobutanoate
Step 1 of 4: acetolactate synthase (EC 2.2.1.6). Genes: EXIGLDRAFT_752268 (A0A165EPC0)
  2 pyruvate + H(+) = (2S)-2-acetolactate + CO2 [RHEA:25249]
Step 2 of 4: ketol-acid reductoisomerase (NADP(+)) (EC 1.1.1.86); ketol-acid reductoisomerase [NAD(P)(+)] (EC 1.1.1.383). Genes: EXIGLDRAFT_738136 (A0A165PYB2)
  (2R)-2,3-dihydroxy-3-methylbutanoate + NADP(+) = (2S)-2-acetolactate + NADPH + H(+) [RHEA:22068]
  (2R,3R)-2,3-dihydroxy-3-methylpentanoate + NADP(+) = (S)-2-ethyl-2-hydroxy-3-oxobutanoate + NADPH + H(+) [RHEA:13493]
Step 3 of 4: dihydroxy-acid dehydratase (EC 4.2.1.9). Genes: EXIGLDRAFT_650617 (A0A165FFT7), EXIGLDRAFT_766587 (A0A165JKW6)
  (2R)-2,3-dihydroxy-3-methylbutanoate = 3-methyl-2-oxobutanoate + H2O [RHEA:24809]
  (2R,3R)-2,3-dihydroxy-3-methylpentanoate = (S)-3-methyl-2-oxopentanoate + H2O [RHEA:27694]

Not placed at a step:
Other members. Genes: EXIGLDRAFT_656824 (A0A165CMG5), EXIGLDRAFT_759706 (A0A166BMZ2)
